Pentose phosphate pathway in Noviherbaspirillum UKPF54

Genome GCF_007874125.1 (Betaproteobacteria); 5 of 8 orthologous groups present.

- Zwf, Glucose-6-phosphate dehydrogenase (COG0364; EC 1.1.1.49): FAY22_RS04550 (WP_146329114.1, 492 aa)
- Rpe, Ribulose-5-phosphate 3-epimerase (COG0036; EC 5.1.3.1): FAY22_RS21260 (WP_146332862.1, 221 aa)
- RpiA, Ribose 5-phosphate isomerase A (COG0120; EC 5.3.1.6): FAY22_RS04630 (WP_146329130.1, 223 aa)
- TktA, Transketolase (COG0021; EC 2.2.1.1): FAY22_RS11335 (WP_146330303.1, 664 aa)
- TalB, Transaldolase (COG0176; EC 2.2.1.2): FAY22_RS04540 (WP_146329112.1, 311 aa)
Not found in this genome: Pgl (COG0363), Gnd (COG0362), RpiB (COG0698)
